# C5-Branched dibasic acid metabolism - Halotalea alkalilenta
KEGG pathway haa00660
Organism: Halotalea alkalilenta (Prokaryotes > Bacteria > other Gammaproteobacteria > Halotalea)
Derived from the reference map by orthology, which does not show that the pathway is active here.
Only part of this genome's gene assignments is listed here.
Class: Metabolism > Carbohydrate metabolism

[Isoleucine biosynthesis, pyruvate => 2-oxobutanoate (module M00535, partly present)]
1. Pyruvate => (R)-2-Methylmalate. Reaction R07399.
2. (R)-2-Methylmalate <=> 2-Methylmaleate. (R)-2-Methylmalate <=> 2-Methylmaleate + H2O (R03896, EC 4.2.1.35). Catalysed by 3-isopropylmalate/(R)-2-methylmalate dehydratase large subunit: A5892_10230; 3-isopropylmalate/(R)-2-methylmalate dehydratase small subunit: A5892_10235.
3. 2-Methylmaleate <=> D-erythro-3-Methylmalate. 2-Methylmaleate + H2O <=> D-erythro-3-Methylmalate (R03898, EC 4.2.1.35). Catalysed by 3-isopropylmalate/(R)-2-methylmalate dehydratase large subunit: A5892_10230; 3-isopropylmalate/(R)-2-methylmalate dehydratase small subunit: A5892_10235.
4. D-erythro-3-Methylmalate <=> 2-Oxobutanoate. 2-Oxobutanoate + CO2 + NADH + H+ <=> D-erythro-3-Methylmalate + NAD+ (R00994, EC 1.1.1.85). Catalysed by 3-isopropylmalate dehydrogenase: A5892_10240, A5892_13115.

[Further reactions]
  Pyruvate => (S)-2-Acetolactate. (S)-2-Acetolactate + CO2 <=> 2 Pyruvate (R00226, EC 2.2.1.6). Catalysed by acetolactate synthase I/II/III large subunit: A5892_19080; acetolactate synthase I/III small subunit: ilvH (A5892_19075).
  Itaconate <=> Itaconyl-CoA. ATP + Itaconate + CoA <=> ADP + Orthophosphate + Itaconyl-CoA (R02404, EC 6.2.1.5). Catalysed by succinyl-CoA synthetase alpha subunit: A5892_14275; succinyl-CoA synthetase beta subunit: sucC (A5892_14280).
  (3S)-Citramalyl-CoA <=> Pyruvate. (3S)-Citramalyl-CoA <=> Acetyl-CoA + Pyruvate (R00237, EC 4.1.3.25). Catalysed by (S)-citramalyl-CoA lyase: A5892_04785.
